Iron-sulfur cluster biosynthesis in Mycena indigotica

Class: Cofactor biosynthesis. Proteins placed by automatic annotation (unreviewed entries).

Other members. Genes: MIND_00706300 (A0A8H6SM76)
